RNA biosynthesis > RNA polymerase II-dependent transcription > transcription co-activation > TAF module shared with SAGA/TFIId complexes > component TAF6
Gossypium hirsutum, MapMan bin assignment (PLAZA 5.0)

Identifier: 15.3.4.1.2
Parent bin: RNA biosynthesis > RNA polymerase II-dependent transcription > transcription co-activation > TAF module shared with SAGA/TFIId complexes

Genes assigned to this bin (6):
- Gohir.A04G011400
- Gohir.A07G085500
- Gohir.D05G375350
- Gohir.D05G375500
- Gohir.D05G375600
- Gohir.D07G090900
